A KEGG organism pathway
Organism: Rhinopithecus roxellana (golden snub-nosed monkey) (Eukaryotes > Animals > Mammals > Primates)
Genes are placed on KEGG's reference pathway by orthology. The organism may not use every step.

Interactions and regulation (reference wiring, genes placed by orthology):
* Key: -> activation, -| inhibition, => induced expression, =| repressed expression, --- binding, -+- dissociation, ..> indirect effect, -/- lost interaction, ... state change.
* TNFRSF1A -> FADD
* FADD -> CASP8
* CASP8 -> CASP7
* BID group (BID, BCL2L11, PMAIP1, BBC3) -| BCL2/BCL2L1
* BCL2/BCL2L1 -| BAX; BAK1
* DIABLO -| BIRC3 group (BIRC3, BIRC2, XIAP, BIRC5)
* BIRC3 group -| CASP9; CASP7; CASP3/104666783 [CASP3]
* CASP9 -> CASP7; CASP3/104666783 [CASP3]
* HTRA2 -| BIRC3 group
* SEPTIN4 -| BIRC3 group
* 104661761 [CYC] group (104661761 [CYC], 104679886 [CYC], 104672188 [CYC], 104681924 [CYC], 115898126 [CYC], 115894533 [CYC], 115893266 [CYC], 115893541 [CYC], 115899152 [CYC]) -> APAF1
* APAF1 -> CASP9
* MAPK9/MAPK8/MAPK10 -> APAF1 (indirect effect)
* BIRC7 -| CASP7
* NGFR -> FADD
* BCL2L1 -| BAK1

Genes:
* TNFRSF1A (104680127): tumor necrosis factor receptor superfamily member 1A [K03158]
* FADD (104677132): FAS-associated death domain protein [K02373]
* CASP8 (104671864): caspase-8 isoform X1 [K04398; EC 3.4.22.61]
* CASP7 (104662231): caspase-7 isoform X1 [K04397; EC 3.4.22.60]
* 104666783: caspase-3-like [K02187; EC 3.4.22.56]
* CASP3 (104673791): caspase-3 [K02187; EC 3.4.22.56]
* BID (104676299): BH3-interacting domain death agonist isoform X1 [K04726]
* BCL2L11 (104680402): bcl-2-like protein 11 isoform X1 [K16341]
* PMAIP1 (104673006): phorbol-12-myristate-13-acetate-induced protein 1 [K10131]
* BBC3 (104673391): bcl-2-binding component 3 [K10132]
* BCL2 (104682248): apoptosis regulator Bcl-2 isoform X1 [K02161]
* BCL2L1 (104653720): bcl-2-like protein 1 isoform X1 [K04570]
* BAX (104666540): apoptosis regulator BAX isoform X1 [K02159]
* BAK1 (104658958): bcl-2 homologous antagonist/killer [K14021]
* 104661761: cytochrome c [K08738]
* 104679886: cytochrome c [K08738]
* 104672188: cytochrome c [K08738]
* 104681924: cytochrome c [K08738]
* 115898126: cytochrome c [K08738]
* 115894533: cytochrome c [K08738]
* 115893266: cytochrome c [K08738]
* 115893541: cytochrome c [K08738]
* 115899152: cytochrome c [K08738]
* APAF1 (104656342): apoptotic protease-activating factor 1 isoform X1 [K02084]
* CASP9 (104677696): caspase-9 isoform X1 [K04399; EC 3.4.22.62]
* DIABLO (104666297): diablo homolog, mitochondrial isoform X1 [K10522]
* HTRA2 (104674825): serine protease HTRA2, mitochondrial isoform X1 [K08669; EC 3.4.21.108]
* SEPTIN4 (104668438): septin-4 isoform X2 [K16943]
* BIRC3 (104674657): baculoviral IAP repeat-containing protein 3 [K16060]
* BIRC2 (104674658): baculoviral IAP repeat-containing protein 2 isoform X2 [K16060]
* XIAP (104655196): E3 ubiquitin-protein ligase XIAP [K04725; EC 2.3.2.27]
* BIRC5 (104659300): baculoviral IAP repeat-containing protein 5 [K08731]
* MAPK9 (104676194): mitogen-activated protein kinase 9 isoform X1 [K04440; EC 2.7.11.24]
* MAPK8 (104678447): mitogen-activated protein kinase 8 isoform X1 [K04440; EC 2.7.11.24]
* MAPK10 (104668007): mitogen-activated protein kinase 10 isoform X1 [K04440; EC 2.7.11.24]
* BOK (104673078): bcl-2-related ovarian killer protein [K02561]
* BIRC7 (104663843): baculoviral IAP repeat-containing protein 7 isoform X1 [K16061]
* NGFR (104659825): tumor necrosis factor receptor superfamily member 16 [K02583]
* BECN1 (104680067): beclin-1 isoform X1 [K08334]
* BECN2 (104679208): beclin-2 [K08334]
* BIRC6 (104669445): baculoviral IAP repeat-containing protein 6 isoform X8 [K10586; EC 2.3.2.23]

This pathway is Apoptosis - multiple species - Rhinopithecus roxellana (golden snub-nosed monkey).
KEGG pathway rro04215
Class: Cellular Processes > Cell growth and death

Apoptosis is an evolutionarily conserved process used by multicellular organisms to developmentally regulate cell number or to eliminate cells that are potentially detrimental to the organism. The major players are caspases, caspase inhibitors, members of the Bcl-2 family of pro- and anti-apoptotic proteins and adaptors of the Ced-4/APAF-1 type. Mammals, by comparison with Caenorhabditis and Drosophila, exhibit highly complex extrinsic and intrinsic pathways for apoptosis induction. However, recent analyses of whole genome sequences from cnidarians (e.g. Hydra) suggest that the caspase and Bcl-2 families were already highly complex in cnidarians and that Caenorhabditis and Drosophila lost many of the genes involved in apoptosis.

Related pathways:
* Apoptosis
